Homologous recombination - Dyella japonica
KEGG pathway dja03440
Organism: Dyella japonica (Prokaryotes > Bacteria > other Gammaproteobacteria > Dyella)
Genes are placed on KEGG's reference pathway by orthology. The organism may not use every step.
Class: Genetic Information Processing > Replication and repair

[Genes]
* HY57_11730: ssDNA exonuclease RecJ [K07462; EC 3.1.-.-]
* HY57_06485: single-stranded DNA-binding protein [K03111]
* HY57_03365: DNA recombination protein RecF [K03629]
* HY57_14385: DNA recombination protein RecO [K03584]
* recR (HY57_10810): recombination protein RecR [K06187]
* HY57_17730: recombinase RecA [K03553]
* HY57_00390: DNA polymerase I [K02335; EC 2.7.7.7]
* HY57_07070: ATP-dependent DNA helicase RuvA [K03550]
* ruvB (HY57_07080): ATP-dependent DNA helicase RuvB [K03551; EC 5.6.2.4]
* HY57_07065: crossover junction endodeoxyribonuclease RuvC [K01159; EC 3.1.21.10]
* HY57_05885: ATP-dependent DNA helicase RecG [K03655; EC 5.6.2.4]
* HY57_17355: exodeoxyribonuclease V subunit beta [K03582; EC 3.1.11.5]
* HY57_17350: exodeoxyribonuclease V subunit gamma [K03583; EC 3.1.11.5]
* HY57_17360: exodeoxyribonuclease V subunit alpha [K03581; EC 3.1.11.5]
* HY57_18285: DNA polymerase III subunit alpha [K02337; EC 2.7.7.7]
* HY57_03370: DNA polymerase III subunit beta [K02338; EC 2.7.7.7]
* HY57_09120: DNA polymerase III subunit delta [K02340; EC 2.7.7.7]
* HY57_10910: DNA polymerase III subunit delta' [K02341; EC 2.7.7.7]
* HY57_14520: DNA polymerase III subunit epsilon [K02342; EC 2.7.7.7]
* HY57_19680: DNA polymerase III subunit chi [K02339; EC 2.7.7.7]
* HY57_20620: primosome assembly protein PriA [K04066; EC 5.6.2.4]
